(R,R)-butane-2,3-diol biosynthesis in Vibrio quintilis

Class: Polyol metabolism. Proteins placed by automatic annotation (unreviewed entries).

Sub-pathway: (R,R)-butane-2,3-diol from pyruvate
Step 2 of 3: acetolactate decarboxylase (EC 4.1.1.5). Genes: alsD (VQ7734_02521, A0A1M7YVZ5)
  (2S)-2-acetolactate + H(+) = (R)-acetoin + CO2 [RHEA:21580]
